Central Metabolism in Porphyrobacter dokdonensis DSW 74
Subsystem of EMBL GEMs Porphyrobacter dokdonensis DSW 74, a genome-scale metabolic model of Porphyrobacter dokdonensis DSW 74. It holds 3 reactions and 3 genes.
The model file names no subsystems; reactions are grouped by the subsystem or pathway that their identifiers have in BiGG, VMH, KEGG or MetaCyc, so a group may be only a fragment of its pathway.

1. Glycerol-3-phosphate dehydrogenase (FAD), EC 1.1.99.5
   FAD + Glycerol 3-phosphate -> Dihydroxyacetone phosphate + FADH2  (cytosol)
   Genes: WP_068862819.1

2. 3-oxoacid CoA-transferase (Succinyl-CoA: acetoacetate), EC 2.8.3.5
   Acetoacetate + Succinyl-CoA -> Acetoacetyl-CoA + Succinate  (cytosol)
   Genes: WP_068865811.1

3. Pyruvate,phosphate dikinase., EC 2.7.9.1
   ATP + Phosphate + Pyruvate -> AMP + H+ + Phosphoenolpyruvate + Diphosphate  (cytosol)
   Genes: WP_068862438.1